Pathway: Porphyrin metabolism - Halanaerobium praevalens
KEGG pathway hpk00860
Organism: Halanaerobium praevalens (Prokaryotes > Bacteria > Clostridia > Halanaerobium)
Projected from a reference pathway through KEGG orthologs, so not all of it need apply to this organism.
Class: Metabolism > Metabolism of cofactors and vitamins

Cobalamin biosynthesis, cobyrinate a,c-diamide => cobalamin (module M00122, complete in this genome):
Step 1: Cob(II)yrinate a,c diamide => Adenosyl cobyrinate a,c diamide. 2 ATP + 2 Cob(II)yrinate a,c diamide + [Reduced NADPH---hemoprotein reductase] <=> 2 Triphosphate + 2 Adenosyl cobyrinate a,c diamide + [Oxidized NADPH---hemoprotein reductase] (R12184, EC 2.5.1.17). Catalysed by cob(I)alamin adenosyltransferase: Hprae_1833; cob(I)alamin adenosyltransferase: Hprae_1535.
Step 2: Adenosyl cobyrinate a,c diamide => Adenosyl cobyrinate hexaamide. Adenosyl cobyrinate a,c diamide + 4 L-Glutamine + 4 ATP + 4 H2O <=> Adenosyl cobyrinate hexaamide + 4 L-Glutamate + 4 Orthophosphate + 4 ADP (R05225, EC 6.3.5.10). Catalysed by adenosylcobyric acid synthase: Hprae_1536, Hprae_1537.
Step 3: Adenosyl cobyrinate hexaamide => Adenosyl cobinamide. ATP + Adenosyl cobyrinate hexaamide + (R)-1-Aminopropan-2-ol <=> ADP + Orthophosphate + Adenosyl cobinamide (R07302, EC 6.3.1.10). Catalysed by adenosylcobinamide-phosphate synthase: Hprae_1519.
Step 4: Adenosyl cobinamide => Adenosyl cobinamide phosphate. Adenosyl cobinamide + ATP <=> Adenosyl cobinamide phosphate + ADP (R05221, EC 2.7.1.156). Catalysed by adenosylcobinamide kinase / adenosylcobinamide-phosphate guanylyltransferase: Hprae_1516. Alternatively: Adenosyl cobinamide + GTP <=> Adenosyl cobinamide phosphate + GDP (R06558, EC 2.7.1.156). Catalysed by adenosylcobinamide kinase / adenosylcobinamide-phosphate guanylyltransferase: Hprae_1516.
- Alternative to steps 3-4: Adenosyl cobyrinate hexaamide => Adenosyl cobinamide phosphate. Adenosyl cobyrinate hexaamide + D-1-Aminopropan-2-ol O-phosphate + ATP <=> Adenosyl cobinamide phosphate + ADP + Orthophosphate (R06529, EC 6.3.1.10). Catalysed by adenosylcobinamide-phosphate synthase: Hprae_1519.
Step 5: Adenosyl cobinamide phosphate => Adenosine-GDP-cobinamide. Adenosyl cobinamide phosphate + GTP <=> Adenosine-GDP-cobinamide + Diphosphate (R05222, EC 2.7.7.62). Catalysed by adenosylcobinamide kinase / adenosylcobinamide-phosphate guanylyltransferase: Hprae_1516.
Step 6: New starting compound: Dimethylbenzimidazole => N1-(5-Phospho-alpha-D-ribosyl)-5,6-dimethylbenzimidazole. Nicotinate D-ribonucleotide + Dimethylbenzimidazole <=> Nicotinate + N1-(5-Phospho-alpha-D-ribosyl)-5,6-dimethylbenzimidazole + H+ (R04148, EC 2.4.2.21). Catalysed by nicotinate-nucleotide--dimethylbenzimidazole phosphoribosyltransferase: Hprae_1128.
Step 7: N1-(5-Phospho-alpha-D-ribosyl)-5,6-dimethylbenzimidazole => alpha-Ribazole. N1-(5-Phospho-alpha-D-ribosyl)-5,6-dimethylbenzimidazole + H2O <=> alpha-Ribazole + Orthophosphate (R04594, EC 3.1.3.73). Catalysed by alpha-ribazole phosphatase: Hprae_1538.
Step 8: Adenosine-GDP-cobinamide + alpha-Ribazole => Cobamide coenzyme. Cobamide coenzyme + GMP <=> Adenosine-GDP-cobinamide + alpha-Ribazole (R05223, EC 2.7.8.26). Catalysed by adenosylcobinamide-GDP ribazoletransferase: Hprae_1515.

Cobalamin biosynthesis, anaerobic, uroporphyrinogen III => sirohydrochlorin => cobyrinate a,c-diamide (module M00924, partly present):
Step 1: Uroporphyrinogen III => Precorrin 2. 2 S-Adenosyl-L-methionine + Uroporphyrinogen III <=> 2 S-Adenosyl-L-homocysteine + Precorrin 2 (R03194, EC 2.1.1.107). Catalysed by uroporphyrinogen III methyltransferase / synthase: Hprae_1511.
Step 2: Precorrin 2 => Sirohydrochlorin. Precorrin 2 + NAD+ <=> Sirohydrochlorin + NADH + H+ (R03947, EC 1.3.1.76). Catalysed by precorrin-2 dehydrogenase: Hprae_1539.
Step 3: Sirohydrochlorin => Cobalt-sirohydrochlorin. Reaction R05807. No gene is listed for this step.
Step 4: Cobalt-sirohydrochlorin => Cobalt-factor III. Cobalt-sirohydrochlorin + S-Adenosyl-L-methionine <=> Cobalt-factor III + S-Adenosyl-L-homocysteine (R05808, EC 2.1.1.151). Catalysed by precorrin-2/cobalt-factor-2 C20-methyltransferase: Hprae_1530.
Step 5: Cobalt-factor III => Cobalt-precorrin 4. S-Adenosyl-L-methionine + Cobalt-factor III + Reduced acceptor <=> S-Adenosyl-L-homocysteine + Cobalt-precorrin 4 + Acceptor (R11580, EC 2.1.1.272). Catalysed by precorrin-3B C17-methyltransferase / cobalt-factor III methyltransferase: Hprae_1523.
Step 6: Cobalt-precorrin 4 => Cobalt-precorrin 5A. Cobalt-precorrin 4 + S-Adenosyl-L-methionine <=> Cobalt-precorrin 5A + S-Adenosyl-L-homocysteine (R05810, EC 2.1.1.271). Catalysed by precorrin-4/cobalt-precorrin-4 C11-methyltransferase: Hprae_1529.
Step 7: Cobalt-precorrin 5A => Cobalt-precorrin 5B. Cobalt-precorrin 5A + H2O <=> Cobalt-precorrin 5B + Acetaldehyde (R07772, EC 3.7.1.12). Catalysed by cobalt-precorrin 5A hydrolase: Hprae_1521.
Step 8: Cobalt-precorrin 5B => Cobalt-precorrin 6. Cobalt-precorrin 5B + S-Adenosyl-L-methionine <=> Cobalt-precorrin 6 + S-Adenosyl-L-homocysteine (R07773, EC 2.1.1.195). Catalysed by cobalt-precorrin-5B (C1)-methyltransferase: Hprae_1533.
Step 9: Cobalt-precorrin 6 => Cobalt-dihydro-precorrin 6. Cobalt-precorrin 6 + NADH + H+ <=> Cobalt-dihydro-precorrin 6 + NAD+ (R05812, EC 1.3.1.106). Catalysed by precorrin-6A/cobalt-precorrin-6A reductase: Hprae_1522.
Step 10: Cobalt-dihydro-precorrin 6 => Cobalt-precorrin 7. Cobalt-dihydro-precorrin 6 + S-Adenosyl-L-methionine <=> Cobalt-precorrin 7 + S-Adenosyl-L-homocysteine + CO2 (R07774, EC 2.1.1.196). Catalysed by cobalt-precorrin-6B (C15)-methyltransferase: Hprae_1531.
Step 11: Cobalt-precorrin 7 => Cobalt-precorrin 8. Cobalt-precorrin 7 + S-Adenosyl-L-methionine <=> Cobalt-precorrin 8 + S-Adenosyl-L-homocysteine (R07775, EC 2.1.1.289). Catalysed by cobalt-precorrin-7 (C5)-methyltransferase: Hprae_1532.
Step 12: Cobalt-precorrin 8 <=> Cobyrinate (R05814, EC 5.4.99.60). Catalysed by precorrin-8X/cobalt-precorrin-8 methylmutase: Hprae_1534.
Step 13: Cobyrinate => Cob(II)yrinate a,c diamide. Cobyrinate + 2 L-Glutamine + 2 ATP + 2 H2O <=> Cob(II)yrinate a,c diamide + 2 L-Glutamate + 2 ADP + 2 Orthophosphate (R05815, EC 6.3.5.11). Catalysed by cobyrinic acid a,c-diamide synthase: Hprae_1520.

Siroheme biosynthesis, glutamyl-tRNA => siroheme (module M00846, partly present):
Step 1: L-Glutamyl-tRNA(Glu) => (S)-4-Amino-5-oxopentanoate. L-Glutamyl-tRNA(Glu) + NADPH + H+ <=> (S)-4-Amino-5-oxopentanoate + tRNA(Glu) + NADP+ (R04109, EC 1.2.1.70). Catalysed by glutamyl-tRNA reductase: Hprae_1540.
Step 2: (S)-4-Amino-5-oxopentanoate => 5-Aminolevulinate. 5-Aminolevulinate <=> (S)-4-Amino-5-oxopentanoate (R02272, EC 5.4.3.8). Catalysed by glutamate-1-semialdehyde 2,1-aminomutase: Hprae_1508.
Step 3: 5-Aminolevulinate => Porphobilinogen. 2 5-Aminolevulinate <=> Porphobilinogen + 2 H2O (R00036, EC 4.2.1.24). Catalysed by porphobilinogen synthase: Hprae_1510.
Step 4: Porphobilinogen => Hydroxymethylbilane. 4 Porphobilinogen + H2O <=> Hydroxymethylbilane + 4 Ammonia (R00084, EC 2.5.1.61). Catalysed by hydroxymethylbilane synthase: Hprae_1512.
Step 5: Hydroxymethylbilane => Uroporphyrinogen III. Hydroxymethylbilane <=> Uroporphyrinogen III + H2O (R03165, EC 4.2.1.75). Catalysed by uroporphyrinogen III methyltransferase / synthase: Hprae_1511.
Step 6: Uroporphyrinogen III => Precorrin 2. Reaction R03194 (Hprae_1511), as in step 1 of module M00924.
Step 7: Precorrin 2 => Sirohydrochlorin. Reaction R03947 (Hprae_1539), as in step 2 of module M00924.
Step 8: Sirohydrochlorin => Siroheme. Reaction R02864. No gene is listed for this step.

Cobalamin biosynthesis, aerobic, uroporphyrinogen III => precorrin 2 => cobyrinate a,c-diamide (module M00925, partly present):
Step 1: Uroporphyrinogen III => Precorrin 2. Reaction R03194 (Hprae_1511), as in step 1 of module M00924.
Step 2: Precorrin 2 => Precorrin 3A. S-Adenosyl-L-methionine + Precorrin 2 <=> S-Adenosyl-L-homocysteine + Precorrin 3A + H+ (R03948, EC 2.1.1.130). Catalysed by precorrin-2/cobalt-factor-2 C20-methyltransferase: Hprae_1530.
Step 3: Precorrin 3A => Precorrin 3B. Reaction R05217. No gene is listed for this step.
Step 4: Precorrin 3B => Precorrin 4. S-Adenosyl-L-methionine + Precorrin 3B <=> S-Adenosyl-L-homocysteine + Precorrin 4 (R05180, EC 2.1.1.131). Catalysed by precorrin-3B C17-methyltransferase / cobalt-factor III methyltransferase: Hprae_1523.
Step 5: Precorrin 4 => Precorrin 5. S-Adenosyl-L-methionine + Precorrin 4 <=> S-Adenosyl-L-homocysteine + Precorrin 5 (R05181, EC 2.1.1.133). Catalysed by precorrin-4/cobalt-precorrin-4 C11-methyltransferase: Hprae_1529.
Step 6: Precorrin 5 => Precorrin 6X. Reaction R05219. No gene is listed for this step.
Step 7: Precorrin 6X => Precorrin 6Y. Precorrin 6Y + NADP+ <=> Precorrin 6X + NADPH + H+ (R05150, EC 1.3.1.54). Catalysed by precorrin-6A/cobalt-precorrin-6A reductase: Hprae_1522.
Step 8: Precorrin 6Y => Precorrin 8X. Reaction R05149. No gene is listed for this step.
Step 9: Precorrin 8X <=> Hydrogenobyrinate (R05177, EC 5.4.99.61). Catalysed by precorrin-8X/cobalt-precorrin-8 methylmutase: Hprae_1534.
Step 10: Hydrogenobyrinate => Hydrogenobyrinate a,c diamide. Hydrogenobyrinate + 2 L-Glutamine + 2 ATP + 2 H2O <=> Hydrogenobyrinate a,c diamide + 2 Orthophosphate + 2 L-Glutamate + 2 ADP (R05224, EC 6.3.5.9). Catalysed by cobyrinic acid a,c-diamide synthase: Hprae_1520.
Step 11: Hydrogenobyrinate a,c diamide => Cob(II)yrinate a,c diamide. Reaction R05227. No gene is listed for this step.

Heme biosynthesis, archaea, siroheme => heme (module M00847, partly present):
Step 1: Siroheme => 12,18-Didecarboxysiroheme. Reaction R12000. No gene is listed for this step.
Step 2: 12,18-Didecarboxysiroheme <=> Fe-coproporphyrin III (R12001). Catalysed by Fe-coproporphyrin III synthase: Hprae_1334.
Step 3: Fe-coproporphyrin III => Heme. Fe-coproporphyrin III + 2 S-Adenosyl-L-methionine <=> Heme + 2 CO2 + 2 5'-Deoxyadenosine + 2 L-Methionine (R12002, EC 1.3.98.6). Catalysed by AdoMet-dependent heme synthase: Hprae_1333.

Further reactions:
- Cob(I)yrinate a,c diamide => Adenosyl cobyrinate a,c diamide. Cob(I)yrinate a,c diamide + ATP <=> Adenosyl cobyrinate a,c diamide + Triphosphate (R05220, EC 2.5.1.17). Catalysed by cob(I)alamin adenosyltransferase: Hprae_1833; cob(I)alamin adenosyltransferase: Hprae_1535.
- Cob(I)alamin => Cobamide coenzyme. ATP + Cob(I)alamin <=> Triphosphate + Cobamide coenzyme (R01492, EC 2.5.1.154, 2.5.1.17). Catalysed by cob(I)alamin adenosyltransferase: Hprae_1833; ethanolamine utilization cobalamin adenosyltransferase: Hprae_0283; cob(I)alamin adenosyltransferase: Hprae_1535.
- L-Threonine => L-Threonine O-3-phosphate. L-Threonine + ATP <=> L-Threonine O-3-phosphate + ADP (R06531, EC 2.7.1.177). Catalysed by L-threonine kinase: Hprae_1518.
- L-Threonine O-3-phosphate => D-1-Aminopropan-2-ol O-phosphate. L-Threonine O-3-phosphate <=> D-1-Aminopropan-2-ol O-phosphate + CO2 (R06530, EC 4.1.1.81). Catalysed by threonine-phosphate decarboxylase: Hprae_1517.
- Cobinamide => Adenosyl cobinamide. ATP + Cobinamide <=> Triphosphate + Adenosyl cobinamide (R07268, EC 2.5.1.17). Catalysed by cob(I)alamin adenosyltransferase: Hprae_1833; cob(I)alamin adenosyltransferase: Hprae_1535.

Modules complete in this genome:
- Cobalamin biosynthesis, cobyrinate a,c-diamide => cobalamin (M00122)
